Organism: Vibrio eleionomae. Proteins placed by automatic annotation (unreviewed entries).

Sub-pathway: D-glyceraldehyde 3-phosphate and glycerone phosphate from D-glucose
Step 2 of 4: glucose-6-phosphate isomerase (EC 5.3.1.9). Genes: pgi (F9817_22340, A0A7X4LQ37)
  alpha-D-glucose 6-phosphate = beta-D-fructose 6-phosphate [RHEA:11816]
Step 3 of 4: diphosphate--fructose-6-phosphate 1-phosphotransferase (EC 2.7.1.90). Genes: pfp (F9817_07690, A0A7X4LJI7)
  beta-D-fructose 6-phosphate + diphosphate = beta-D-fructose 1,6-bisphosphate + phosphate + H(+) [RHEA:13613]
Step 3 of 4: 6-phosphofructokinase (EC 2.7.1.11). Genes: pfkA (F9817_03385, A0A7X4LHW6)
  beta-D-fructose 6-phosphate + ATP = beta-D-fructose 1,6-bisphosphate + ADP + H(+) [RHEA:16109]
Step 4 of 4: fructose-bisphosphate aldolase (EC 4.1.2.13). Genes: fbaA (F9817_05595, A0A7X4LIR9)
  beta-D-fructose 1,6-bisphosphate = D-glyceraldehyde 3-phosphate + dihydroxyacetone phosphate [RHEA:14729]

Sub-pathway: D-glyceraldehyde 3-phosphate from glycerone phosphate
Step 1 of 1: triose-phosphate isomerase (EC 5.3.1.1). Genes: tpiA (F9817_03470, A0A7X4LHW8), F9817_07705 (A0A7X4RUB5)
  D-glyceraldehyde 3-phosphate = dihydroxyacetone phosphate [RHEA:18585]

Sub-pathway: pyruvate from D-glyceraldehyde 3-phosphate
Step 2 of 5: phosphoglycerate kinase (EC 2.7.2.3). Genes: pgk (F9817_05600, A0A7X4LIN8)
  (2R)-3-phosphoglycerate + ATP = (2R)-3-phospho-glyceroyl phosphate + ADP [RHEA:14801]
Step 3 of 5: phosphoglycerate mutase (2,3-diphosphoglycerate-dependent) (EC 5.4.2.11); phosphoglycerate mutase (2,3-diphosphoglycerate-independent) (EC 5.4.2.12). Genes: gpmM (F9817_15945, A0A7X4LME4)
  (2R)-2-phosphoglycerate = (2R)-3-phosphoglycerate [RHEA:15901]
Step 4 of 5: phosphopyruvate hydratase (EC 4.2.1.11). Genes: eno (F9817_04770, A0A7X4LIZ2), eno (F9817_19415, A0A7X4RW73)
  (2R)-2-phosphoglycerate = phosphoenolpyruvate + H2O [RHEA:10164]
Step 5 of 5: pyruvate kinase (EC 2.7.1.40). Genes: pyk (F9817_03090, A0A7X4LIC8), pykF (F9817_05575, A0A7X4LIP3)
  pyruvate + ATP = phosphoenolpyruvate + ADP + H(+) [RHEA:18157]

Pathway: glycolysis (carbohydrate degradation) in Vibrio eleionomae.
